Organism: Chromobacterium violaceum ATCC 12472. Proteins placed by automatic annotation (unreviewed entries).

Sub-pathway: acetyl-CoA from acetate
Step 1 of 2: acetate kinase (EC 2.7.2.1). Genes: ackA (CV_3745, Q7NRN5)
  acetate + ATP = acetyl phosphate + ADP [RHEA:11352]
Step 2 of 2: phosphate acetyltransferase (EC 2.3.1.8). Genes: pta (CV_1530, Q7NXU6)
  acetyl-CoA + phosphate = acetyl phosphate + CoA [RHEA:19521]

Pathway: acetyl-CoA biosynthesis (metabolic intermediate biosynthesis) in Chromobacterium violaceum ATCC 12472.
